Pathway: Glycerolipid metabolism - Providencia huaxiensis
KEGG pathway prq00561
Organism: Providencia huaxiensis (Prokaryotes > Bacteria > Enterobacteria > Providencia)
The steps and any description are KEGG's general ones. This genome's genes are matched to them by orthology.
Class: Metabolism > Lipid metabolism

Reactions:
sn-Glycerol 3-phosphate => 1-Acyl-sn-glycerol 3-phosphate. sn-Glycerol 3-phosphate + Acyl-CoA <=> 1-Acyl-sn-glycerol 3-phosphate + CoA (R00851, EC 2.3.1.15). Catalysed by glycerol-3-phosphate O-acyltransferase: plsB (CYG50_13935).
1-Acyl-sn-glycerol 3-phosphate => Phosphatidate. Phosphatidate + CoA <=> 1-Acyl-sn-glycerol 3-phosphate + Acyl-CoA (R02241, EC 2.3.1.51). Catalysed by 1-acyl-sn-glycerol-3-phosphate acyltransferase: CYG50_20485.
Glycerol => sn-Glycerol 3-phosphate. ATP + Glycerol <=> ADP + sn-Glycerol 3-phosphate (R00847, EC 2.7.1.30). Catalysed by glycerol kinase: glpK (CYG50_17060), CYG50_21550.
Acyl phosphate + sn-Glycerol 3-phosphate => 1-Acyl-sn-glycerol 3-phosphate. Acyl phosphate + sn-Glycerol 3-phosphate <=> 1-Acyl-sn-glycerol 3-phosphate + Orthophosphate (R12241, EC 2.3.1.275). Catalysed by acyl phosphate:glycerol-3-phosphate acyltransferase: plsY (CYG50_20385).
1,2-Diacyl-sn-glycerol => Phosphatidate. ATP + 1,2-Diacyl-sn-glycerol <=> ADP + Phosphatidate (R02240, EC 2.7.1.107). Catalysed by diacylglycerol kinase (ATP): CYG50_13930.
Glycerone => Glycerone phosphate. Phosphoenolpyruvate + Glycerone <=> Pyruvate + Glycerone phosphate (R01012, EC 2.7.1.121). Catalysed by phosphoenolpyruvate---glycerone phosphotransferase subunit DhaK: CYG50_08025; phosphoenolpyruvate---glycerone phosphotransferase subunit DhaL: dhaL (CYG50_08020).
D-Glycerate => 2-Phospho-D-glycerate. D-Glycerate + ATP <=> 2-Phospho-D-glycerate + ADP (R08572, EC 2.7.1.165). Catalysed by glycerate 2-kinase: CYG50_18810.
Acyl-[acyl-carrier protein] => Acyl phosphate. Acyl-[acyl-carrier protein] + Orthophosphate <=> Acyl phosphate + Acyl-carrier protein (R12240, EC 2.3.1.274). Catalysed by phosphate acyltransferase: plsX (CYG50_03210).
